# C5-Branched dibasic acid metabolism - Leuconostoc mesenteroides subsp. mesenteroides ATCC 8293
KEGG pathway lme00660
Organism: Leuconostoc mesenteroides subsp. mesenteroides ATCC 8293 (Prokaryotes > Bacteria > Bacilli > Leuconostoc)
Derived from the reference map by orthology, which does not show that the pathway is active here.
Class: Metabolism > Carbohydrate metabolism

[Isoleucine biosynthesis, pyruvate => 2-oxobutanoate (module M00535, partly present)]
1. Pyruvate => (R)-2-Methylmalate. Reaction R07399. No gene is listed for this step.
2. (R)-2-Methylmalate <=> 2-Methylmaleate. (R)-2-Methylmalate <=> 2-Methylmaleate + H2O (R03896, EC 4.2.1.35). Catalysed by 3-isopropylmalate/(R)-2-methylmalate dehydratase large subunit: LEUM_2030; 3-isopropylmalate/(R)-2-methylmalate dehydratase small subunit: LEUM_2029.
3. 2-Methylmaleate <=> D-erythro-3-Methylmalate. 2-Methylmaleate + H2O <=> D-erythro-3-Methylmalate (R03898, EC 4.2.1.35). Catalysed by 3-isopropylmalate/(R)-2-methylmalate dehydratase large subunit: LEUM_2030; 3-isopropylmalate/(R)-2-methylmalate dehydratase small subunit: LEUM_2029.
4. D-erythro-3-Methylmalate <=> 2-Oxobutanoate. 2-Oxobutanoate + CO2 + NADH + H+ <=> D-erythro-3-Methylmalate + NAD+ (R00994, EC 1.1.1.85). Catalysed by 3-isopropylmalate dehydrogenase: LEUM_2031.

[Further reactions]
- Pyruvate => (S)-2-Acetolactate. (S)-2-Acetolactate + CO2 <=> 2 Pyruvate (R00226, EC 2.2.1.6). Catalysed by acetolactate synthase I/II/III large subunit: LEUM_0522, LEUM_1959; acetolactate synthase I/III small subunit: LEUM_1958.
- (S)-2-Acetolactate => (R)-Acetoin. (S)-2-Acetolactate <=> (R)-Acetoin + CO2 (R02948, EC 4.1.1.5). Catalysed by acetolactate decarboxylase: LEUM_0549, LEUM_0954.
